# Pyruvate metabolism - Nocardia nova
KEGG pathway nno00620
Organism: Nocardia nova (Prokaryotes > Bacteria > Actinomycetota > Nocardia)
Projected from a reference pathway through KEGG orthologs, so not all of it need apply to this organism.
Class: Metabolism > Carbohydrate metabolism

Pyruvate oxidation, pyruvate => acetyl-CoA (module M00307, complete in this genome):
1) Pyruvate + Thiamin diphosphate => 2-(alpha-Hydroxyethyl)thiamine diphosphate. Pyruvate + Thiamin diphosphate <=> 2-(alpha-Hydroxyethyl)thiamine diphosphate + CO2 (R00014, EC 1.2.4.1). Catalysed by pyruvate dehydrogenase E1 component subunit alpha: pdhA2 (NONO_c51120); pyruvate dehydrogenase E1 component subunit beta: pdhB2 (NONO_c51130); pyruvate dehydrogenase E1 component: aceE (NONO_c20860), NONO_c49990.
2) 2-(alpha-Hydroxyethyl)thiamine diphosphate + Enzyme N6-(lipoyl)lysine <=> [Dihydrolipoyllysine-residue acetyltransferase] S-acetyldihydrolipoyllysine + Thiamin diphosphate (R03270, EC 1.2.4.1). Catalysed by pyruvate dehydrogenase E1 component subunit alpha: pdhA2; pyruvate dehydrogenase E1 component subunit beta: pdhB2; pyruvate dehydrogenase E1 component: aceE, NONO_c49990.
3) [Dihydrolipoyllysine-residue acetyltransferase] S-acetyldihydrolipoyllysine <=> Acetyl-CoA + Enzyme N6-(dihydrolipoyl)lysine. Acetyl-CoA + Enzyme N6-(dihydrolipoyl)lysine <=> CoA + [Dihydrolipoyllysine-residue acetyltransferase] S-acetyldihydrolipoyllysine (R02569, EC 2.3.1.12). Catalysed by pyruvate dehydrogenase E2 component (dihydrolipoyllysine-residue acetyltransferase): pdhC2 (NONO_c51140), NONO_c21950.
  Alternative to steps 1-3: Pyruvate => Acetyl-CoA. Pyruvate + CoA + NAD+ <=> Acetyl-CoA + CO2 + NADH + H+ (R00209, EC 1.2.1.104). Catalysed by pyruvate dehydrogenase E1 component subunit alpha: pdhA2; pyruvate dehydrogenase E1 component subunit beta: pdhB2; pyruvate dehydrogenase E1 component: aceE, NONO_c49990; dihydrolipoyl dehydrogenase: lpdA2 (NONO_c51110), NONO_c71260; pyruvate dehydrogenase E2 component (dihydrolipoyllysine-residue acetyltransferase): pdhC2, NONO_c21950. Alternatively: 2 Reduced ferredoxin + Acetyl-CoA + CO2 + 2 H+ <=> 2 Oxidized ferredoxin + Pyruvate + CoA (R01196, EC 1.2.7.11). Catalysed by 2-oxoglutarate/2-oxoacid ferredoxin oxidoreductase subunit alpha: NONO_c45590; 2-oxoglutarate/2-oxoacid ferredoxin oxidoreductase subunit beta: NONO_c45580.
4) Enzyme N6-(dihydrolipoyl)lysine <=> Enzyme N6-(lipoyl)lysine. Enzyme N6-(dihydrolipoyl)lysine + NAD+ <=> Enzyme N6-(lipoyl)lysine + NADH + H+ (R07618, EC 1.8.1.4). Catalysed by dihydrolipoyl dehydrogenase: lpdA2, NONO_c71260.

Phosphate acetyltransferase-acetate kinase pathway, acetyl-CoA => acetate (module M00579, complete in this genome):
1) Acetyl-CoA <=> Acetyl phosphate. Acetyl-CoA + Orthophosphate <=> CoA + Acetyl phosphate (R00230, EC 2.3.1.8). Catalysed by phosphate acetyltransferase: pta (NONO_c72130).
2) Acetyl phosphate <=> Acetate. ATP + Acetate <=> ADP + Acetyl phosphate (R00315, EC 2.7.2.1). Catalysed by acetate kinase: ackA (NONO_c72120).

CAM (Crassulacean acid metabolism), dark (module M00168, complete in this genome):
1) Phosphoenolpyruvate + CO2 => Oxaloacetate. Orthophosphate + Oxaloacetate <=> H2O + Phosphoenolpyruvate + CO2 (R00345, EC 4.1.1.31). Catalysed by phosphoenolpyruvate carboxylase: ppc (NONO_c53380).
2) Oxaloacetate <=> (S)-Malate. (S)-Malate + NAD+ <=> Oxaloacetate + NADH + H+ (R00342, EC 1.1.1.37). Catalysed by malate dehydrogenase: mdh (NONO_c45650).

Further reactions:
  Pyruvate <=> Phosphoenolpyruvate. ATP + Pyruvate + Orthophosphate <=> AMP + Phosphoenolpyruvate + Diphosphate (R00206, EC 2.7.9.1). Catalysed by pyruvate, orthophosphate dikinase: NONO_c58960.
  Pyruvate <=> Phosphoenolpyruvate. ATP + Pyruvate + H2O <=> AMP + Phosphoenolpyruvate + Orthophosphate (R00199, EC 2.7.9.2). Catalysed by pyruvate, water dikinase: NONO_c48870.
  Phosphoenolpyruvate => Pyruvate. ATP + Pyruvate <=> ADP + Phosphoenolpyruvate (R00200, EC 2.7.1.40). Catalysed by pyruvate kinase: pyk (NONO_c24540).
  Acetyl phosphate => Acetate. Acetyl phosphate + H2O <=> Acetate + Orthophosphate (R00317, EC 3.6.1.7). Catalysed by acylphosphatase: acyP (NONO_c56390).
  Acetate <=> Acetyl adenylate. ATP + Acetate <=> Diphosphate + Acetyl adenylate (R00316, EC 6.2.1.1). Catalysed by acetyl-CoA synthetase: acsA1 (NONO_c03820), NONO_c17190, acsA2 (NONO_c27820), acsA3 (NONO_c28300), acsA4 (NONO_c36000).
  Acetyl adenylate <=> Acetyl-CoA. Acetyl adenylate + CoA <=> AMP + Acetyl-CoA (R00236, EC 6.2.1.1). Catalysed by acetyl-CoA synthetase: acsA1, NONO_c17190, acsA2, acsA3, acsA4.
  Acetyl-CoA => Acetoacetyl-CoA. 2 Acetyl-CoA <=> CoA + Acetoacetyl-CoA (R00238, EC 2.3.1.9). Catalysed by acetyl-CoA C-acetyltransferase: NONO_c02860, NONO_c05180, NONO_c05320, NONO_c05350, NONO_c12710, bktB (NONO_c27650), NONO_c26290, phbA (NONO_c28470), NONO_c36090, NONO_c37230, NONO_c33470, NONO_c38130, NONO_c38180, NONO_c42070, NONO_c43860, NONO_c50460, NONO_c50780, NONO_c65720, NONO_c74120.
  Acetyl-CoA => (S)-Malate. (S)-Malate + CoA <=> Acetyl-CoA + H2O + Glyoxylate (R00472, EC 2.3.3.9). Catalysed by malate synthase: glcB (NONO_c32160).
  (S)-Malate <=> Pyruvate. (S)-Malate + NAD+ <=> Pyruvate + CO2 + NADH + H+ (R00214, EC 1.1.1.38). Catalysed by malate dehydrogenase (oxaloacetate-decarboxylating): NONO_c64080.
  Pyruvate => Oxaloacetate. ATP + Pyruvate + HCO3- <=> ADP + Orthophosphate + Oxaloacetate (R00344, EC 6.4.1.1). Catalysed by pyruvate carboxylase: pyc1 (NONO_c56530), pyc2 (NONO_c62580).
  Pyruvate => Acetate. Pyruvate + Ubiquinone + H2O <=> Acetate + Ubiquinol + CO2 (R03145, EC 1.2.5.1). Catalysed by pyruvate dehydrogenase (quinone): poxB (NONO_c25240).
  Acetyl-CoA => Malonyl-CoA. ATP + Acetyl-CoA + HCO3- <=> ADP + Orthophosphate + Malonyl-CoA (R00742, EC 6.4.1.2). Catalysed by acetyl-CoA carboxylase biotin carboxyl carrier protein: NONO_c13920; acetyl-CoA/propionyl-CoA/long-chain acyl-CoA carboxylase, biotin carboxylase, biotin carboxyl carrier protein: NONO_c11500, NONO_c10710, NONO_c50500; acetyl-CoA/propionyl-CoA carboxylase carboxyl transferase subunit: NONO_c20810.
  Acetyl-CoA => alpha-Isopropylmalate. alpha-Isopropylmalate + CoA <=> Acetyl-CoA + 3-Methyl-2-oxobutanoic acid + H2O (R01213, EC 2.3.3.13). Catalysed by 2-isopropylmalate synthase: leuA1 (NONO_c02990), leuA2 (NONO_c25770).
  Phosphoenolpyruvate => Pyruvate. Nucleoside triphosphate + Pyruvate <=> NDP + Phosphoenolpyruvate (R02320, EC 2.7.1.40). Catalysed by pyruvate kinase: pyk.
  Oxaloacetate <=> Phosphoenolpyruvate. GTP + Oxaloacetate <=> GDP + Phosphoenolpyruvate + CO2 (R00431, EC 4.1.1.32). Catalysed by phosphoenolpyruvate carboxykinase (GTP): pck1 (NONO_c31000), pck2 (NONO_c74450).
  Oxaloacetate <=> Phosphoenolpyruvate. ITP + Oxaloacetate <=> IDP + Phosphoenolpyruvate + CO2 (R00726, EC 4.1.1.32). Catalysed by phosphoenolpyruvate carboxykinase (GTP): pck1, pck2.
  (S)-Malate <=> Fumarate. (S)-Malate <=> Fumarate + H2O (R01082, EC 4.2.1.2). Catalysed by fumarate hydratase, class I: fumA (NONO_c33690); fumarate hydratase, class II: fumC (NONO_c65380).
  (S)-Malate <=> Oxaloacetate. (S)-Malate + FAD <=> Oxaloacetate + FADH2 (R01257, EC 1.1.5.4). Catalysed by malate dehydrogenase (quinone): NONO_c55240, NONO_c65580.
  (S)-Lactate => Acetate. (S)-Lactate + Oxygen <=> Acetate + CO2 + H2O (R00319, EC 1.13.12.4). Catalysed by lactate 2-monooxygenase: NONO_c21530.
  Ethanol <=> Acetaldehyde. Ethanol + NADP+ <=> Acetaldehyde + NADPH + H+ (R00746, EC 1.1.1.2). Catalysed by alcohol dehydrogenase (NADP+): adhC (NONO_c70910).
  Acetaldehyde <=> Acetyl-CoA. Acetaldehyde + CoA + NAD+ <=> Acetyl-CoA + NADH + H+ (R00228, EC 1.2.1.10). Catalysed by acetaldehyde dehydrogenase: NONO_c04930, NONO_c35090, mhpF (NONO_c51390).
  Acetaldehyde <=> Acetate. Acetaldehyde + NAD+ + H2O <=> Acetate + NADH + H+ (R00710, EC 1.2.1.3). Catalysed by aldehyde dehydrogenase (NAD+): NONO_c20240, NONO_c29940, NONO_c28580, gbsA (NONO_c27580), NONO_c33090, NONO_c42850, NONO_c61390, NONO_c27020, NONO_c27870, dhaS3 (NONO_c28010), NONO_c28270, NONO_c42100, NONO_c61610, NONO_c50720, NONO_c50740.
  Acetaldehyde <=> Acetate. Acetaldehyde + NADP+ + H2O <=> Acetate + NADPH + H+ (R00711, EC 1.2.1.-). Catalysed by aldehyde dehydrogenase: NONO_c20100.
  Ethanol <=> Acetaldehyde. Ethanol + NAD+ <=> Acetaldehyde + NADH + H+ (R00754, EC 1.1.1.1). Catalysed by S-(hydroxymethyl)glutathione dehydrogenase / alcohol dehydrogenase: NONO_c18250, NONO_c61490; alcohol dehydrogenase, propanol-preferring: NONO_c20190, NONO_c14340, NONO_c31650.
  (R)-S-Lactoylglutathione <=> Methylglyoxal. (R)-S-Lactoylglutathione <=> Glutathione + Methylglyoxal (R02530, EC 4.4.1.5). Catalysed by lactoylglutathione lyase: NONO_c27750, NONO_c27200.

Modules complete in this genome:
  Phosphate acetyltransferase-acetate kinase pathway, acetyl-CoA => acetate (M00579)
  CAM (Crassulacean acid metabolism), dark (M00168)
  Pyruvate oxidation, pyruvate => acetyl-CoA (M00307)
